A KEGG organism pathway
Organism: Nannochloropsis gaditana (Eukaryotes > Protists > Stramenopiles > Eustigmatophytes)
Projected from a reference pathway through KEGG orthologs, so not all of it need apply to this organism.

Genes
- YIDC (NGA_0605920): preprotein translocase subunit YidC [K03217]
- YIDC (NGA_0605910): preprotein translocase subunit YidC [K03217]
- FTSY (NGA_0216800): fused signal recognition particle receptor [K03110]
- SRP72 (NGA_0232802): signal recognition particle subunit SRP72 [K03108]
- SRP72 (NGA_0232801): signal recognition particle subunit SRP72 [K03108]
- SRP68 (NGA_2006500): signal recognition particle subunit SRP68 [K03107]
- SRP19 (NGA_0675000): signal recognition particle subunit SRP19 [K03105]
- SRPR (NGA_0582620): signal recognition particle receptor subunit alpha [K13431]
- LEPB (NGA_0373200): signal peptidase I [K03100; EC 3.4.21.89]
- SPCS2 (NGA_0478400): signal peptidase complex subunit 2 [K12947; EC 3.4.-.-]
- SPCS3 (NGA_0623502): signal peptidase complex subunit 3 [K12948; EC 3.4.-.-]
- SPCS3 (NGA_0623501): signal peptidase complex subunit 3 [K12948; EC 3.4.-.-]
- SEC11 (NGA_0485701): signal peptidase, endoplasmic reticulum-type [K13280; EC 3.4.21.89]
- IMP1 (NGA_0454900): mitochondrial inner membrane protease subunit 1 [K09647; EC 3.4.21.-]

Name of this pathway: Protein export - Nannochloropsis gaditana
KEGG pathway ngd03060
Class: Genetic Information Processing > Folding, sorting and degradation
